Organism: Durio zibethinus
Source: MapMan bin assignment (PLAZA 5.0)

Glutamine:fructose-6-phosphate amidotransferase (3):
Duzib128G1866, Duzib133G0510, Duzib268G0828

Glucosamine 6-phosphate (1):
Duzib106G0894

Mutase (2):
Duzib213G0438, Duzib268G0384

Pyrophosphorylase (2):
Duzib132G1257, Duzib248G0257

MapMan bin: Carbohydrate metabolism > nucleotide sugar biosynthesis > UDP-N-acetylglucosamine biosynthesis > de novo biosynthesis
Identifier: 3.13.9.1
Parent bin: Carbohydrate metabolism > nucleotide sugar biosynthesis > UDP-N-acetylglucosamine biosynthesis
Child terms with annotated genes: Carbohydrate metabolism > nucleotide sugar biosynthesis > UDP-N-acetylglucosamine biosynthesis > de novo biosynthesis > glutamine:fructose-6-phosphate amidotransferase (3); Carbohydrate metabolism > nucleotide sugar biosynthesis > UDP-N-acetylglucosamine biosynthesis > de novo biosynthesis > glucosamine 6-phosphate N-acetyltransferase (1); Carbohydrate metabolism > nucleotide sugar biosynthesis > UDP-N-acetylglucosamine biosynthesis > de novo biosynthesis > N-acetylglucosamine-phosphate mutase (2); Carbohydrate metabolism > nucleotide sugar biosynthesis > UDP-N-acetylglucosamine biosynthesis > de novo biosynthesis > UDP-N-acetylglucosamine pyrophosphorylase (2)
